Glycerophospholipid metabolism - Vibrio paracholerae
KEGG pathway vpl00564
Organism: Vibrio paracholerae (Prokaryotes > Bacteria > other Gammaproteobacteria > Vibrio)
The steps and any description are KEGG's general ones. This genome's genes are matched to them by orthology.
Class: Metabolism > Lipid metabolism

## Phosphatidylethanolamine (PE) biosynthesis, PA => PS => PE (module M00093, complete in this genome)
1) Phosphatidate => CDP-diacylglycerol. CTP + Phosphatidate <=> Diphosphate + CDP-diacylglycerol (R01799, EC 2.7.7.41). Catalysed by phosphatidate cytidylyltransferase: cdsA (SA104470976_00557).
2) CDP-diacylglycerol => Phosphatidylserine. CDP-diacylglycerol + L-Serine <=> CMP + Phosphatidylserine (R01800, EC 2.7.8.8). Catalysed by CDP-diacylglycerol---serine O-phosphatidyltransferase: pssA (SA104470976_02411).
3) Phosphatidylserine => Phosphatidylethanolamine. Phosphatidylserine <=> Phosphatidylethanolamine + CO2 (R02055, EC 4.1.1.65). Catalysed by phosphatidylserine decarboxylase: psd (SA104470976_02385).

## Further reactions
1,2-Diacyl-sn-glycerol => Phosphatidate. ATP + 1,2-Diacyl-sn-glycerol <=> ADP + Phosphatidate (R02240, EC 2.7.1.107). Catalysed by diacylglycerol kinase (ATP): dgkA (SA104470976_03464).
sn-Glycero-3-phosphocholine => sn-Glycerol 3-phosphate + Choline. sn-Glycero-3-phosphocholine + H2O <=> Choline + sn-Glycerol 3-phosphate (R01030, EC 3.1.4.46). Catalysed by glycerophosphoryl diester phosphodiesterase: ugpQ (SA104470976_01290), glpQ (SA104470976_03012).
sn-Glycerol 3-phosphate <=> Glycerone phosphate. sn-Glycerol 3-phosphate + NAD+ <=> Glycerone phosphate + NADH + H+ (R00842, EC 1.1.1.94). Catalysed by glycerol-3-phosphate dehydrogenase (NAD(P)+): gpsA (SA104470976_00182).
1-Acyl-sn-glycerol 3-phosphate => Phosphatidate. Phosphatidate + CoA <=> 1-Acyl-sn-glycerol 3-phosphate + Acyl-CoA (R02241, EC 2.3.1.51). Catalysed by 1-acyl-sn-glycerol-3-phosphate acyltransferase: plsC (SA104470976_00309).
sn-Glycerol 3-phosphate <=> Glycerone phosphate. sn-Glycerol 3-phosphate + NADP+ <=> Glycerone phosphate + NADPH + H+ (R00844, EC 1.1.1.94). Catalysed by glycerol-3-phosphate dehydrogenase (NAD(P)+): gpsA.
sn-Glycerol 3-phosphate <=> Glycerone phosphate. sn-Glycerol 3-phosphate + FAD <=> Glycerone phosphate + FADH2 (R00848, EC 1.1.5.3). Catalysed by glycerol-3-phosphate dehydrogenase: glpD (SA104470976_03419), glpA (SA104470976_03492); glycerol-3-phosphate dehydrogenase subunit B: glpB (SA104470976_03493); glycerol-3-phosphate dehydrogenase subunit C: glpC (SA104470976_03494).
sn-Glycerol 3-phosphate => 1-Acyl-sn-glycerol 3-phosphate. sn-Glycerol 3-phosphate + Acyl-CoA <=> 1-Acyl-sn-glycerol 3-phosphate + CoA (R00851, EC 2.3.1.15). Catalysed by glycerol-3-phosphate O-acyltransferase: plsB (SA104470976_02637).
sn-Glycerol 3-phosphate => 1-Acyl-sn-glycerol 3-phosphate. Acyl phosphate + sn-Glycerol 3-phosphate <=> 1-Acyl-sn-glycerol 3-phosphate + Orthophosphate (R12241, EC 2.3.1.275). Catalysed by acyl phosphate:glycerol-3-phosphate acyltransferase: plsY (SA104470976_02204).
sn-Glycero-3-phosphoethanolamine => Ethanolamine + sn-Glycerol 3-phosphate. sn-Glycero-3-phosphoethanolamine + H2O <=> Ethanolamine + sn-Glycerol 3-phosphate (R01470, EC 3.1.4.46). Catalysed by glycerophosphoryl diester phosphodiesterase: ugpQ, glpQ.
CDP-diacylglycerol => Phosphatidylglycerophosphate. CDP-diacylglycerol + sn-Glycerol 3-phosphate <=> CMP + Phosphatidylglycerophosphate (R01801, EC 2.7.8.5). Catalysed by CDP-diacylglycerol---glycerol-3-phosphate 3-phosphatidyltransferase: pgsA (SA104470976_00965).
Phosphatidylglycerophosphate => Phosphatidylglycerol. Phosphatidylglycerophosphate + H2O <=> Phosphatidylglycerol + Orthophosphate (R02029, EC 3.1.3.27). Catalysed by phosphatidylglycerophosphatase A: pgpA (SA104470976_00547); phosphatidylglycerophosphatase B: pgpB (SA104470976_02839).
Phosphatidylglycerol => Cardiolipin. 2 Phosphatidylglycerol <=> Cardiolipin + Glycerol (R07390, EC 2.7.8.-). Catalysed by cardiolipin synthase A/B: cls (SA104470976_01401).

## Other genes on the map
ytpA (SA104470976_02602): lysophospholipase [K01048; EC 3.1.1.5]

## Modules complete in this genome
Phosphatidylethanolamine (PE) biosynthesis, PA => PS => PE (M00093)
